One subsystem of 8010 (GEMsforTrophicLevels), a genome-scale metabolic model of Esox lucius: 6 reactions and 5 genes.

1. Phenylalanine Transaminase, Mitochondrial, EC 2.6.1.58
   AKG + phenylalanine <=> glutamate + phenylpyruvate  (mitochondria)
   Genes: got2b or tat or got2a

2. Formation of Phenyl-Lactate, EC 1.1.1.28
   NAD+ + Phenyllactate <=> H+ + NADH + phenylpyruvate  (cytosol)

3. Hydroxylation of 3- (3-Hydroxyphenyl)Propionate, EC 3.1.1.4
   H+ + NADPH + O2 + 3-(3-Hydroxy-Phenyl)Propionate => H2O + NADP+ + 3-(3-Hydroxy-Phenyl)Propionate Hydroxy Derivative  (cytosol)
   Evidence: PMID 11375750

4. Glucuronidation of 3- (3-Hydroxyphenyl)Propionate Hydroxy Derivative
   UDP-glucuronate + 3-(3-Hydroxy-Phenyl)Propionate Hydroxy Derivative => H+ + UDP + 3-(3-Hydroxy-Phenyl)Propionate Hydroxy Derivative Glucuronide  (cytosol)
   Evidence: PMID 11375750

5. Phenylacetate Coenzyme A Ligase, Mitochondrial
   ATP + CoA + phenylacetate => AMP + PPi + phenylacetyl-CoA  (mitochondria)

6. Glycine-N-Acetyltransferase
   glycine + phenylacetyl-CoA <=> CoA + H+ + phenylacetylglycine  (mitochondria)
   Genes: si:dkey-76k16.6 or LOC105010044
   Evidence: PMID 18854818, 21591676

Subsystem: Phenylalanine metabolism